# Amino acid metabolism > biosynthesis > serine family > glycine

Organism: Zea mays
Source: MapMan bin assignment (PLAZA 5.0)

Amino acid metabolism > biosynthesis > serine family > glycine > serine hydroxymethyltransferase (SHM) (4):
Zm00001eb030210, LOC100191532, LOC100286146, LOC100192461

Identifier: 4.1.4.3
Parent bin: Amino acid metabolism > biosynthesis > serine family
Child terms with annotated genes: Amino acid metabolism > biosynthesis > serine family > glycine > serine hydroxymethyltransferase (SHM) (4)
